A KEGG organism pathway
Organism: Pterocles gutturalis (yellow-throated sandgrouse) (Eukaryotes > Animals > Birds > other Neoaves)
The steps and any description are KEGG's general ones. This genome's genes are matched to them by orthology.

Genes
- CSNK2A1 (104459049): casein kinase II subunit alpha [K03097; EC 2.7.11.1]
- CSNK2A2 (104471511): casein kinase II subunit alpha' [K03097; EC 2.7.11.1]
- 104471616: casein kinase II subunit alpha-like [K03097; EC 2.7.11.1]
- NOL6 (104464262): nucleolar protein 6 [K14544]
- RRP7A (104464024): ribosomal RNA-processing protein 7 homolog A [K14545]
- WDR43 (104467962): WD repeat-containing protein 43 [K14546]
- 104470204: U3 small nucleolar RNA-associated protein 15 homolog [K14549]
- HEATR1 (104466614): HEAT repeat-containing protein 1 [K14550]
- WDR75 (104463124): WD repeat-containing protein 75 [K14552]
- UTP18 (104463556): U3 small nucleolar RNA-associated protein 18 homolog [K14553]
- WDR36 (104470199): WD repeat-containing protein 36 [K14554]
- TBL3 (104469603): transducin beta-like protein 3 [K14555]
- WDR3 (104457789): WD repeat-containing protein 3 [K14556]
- UTP6 (104467893): LOW QUALITY PROTEIN: U3 small nucleolar RNA-associated protein 6 homolog [K14557]
- MPHOSPH10 (104458046): U3 small nucleolar ribonucleoprotein protein MPP10 [K14559]
- TCOF1 (104462852): treacle protein [K14562]
- NOP58 (104465092): nucleolar protein 58 [K14565]
- SNU13 (104460561): NHP2-like protein 1 [K12845]
- DKC1 (104470064): H/ACA ribonucleoprotein complex subunit 4 [K11131; EC 5.4.99.-]
- GAR1 (104462891): H/ACA ribonucleoprotein complex subunit 1 [K11128]
- FCF1 (104459588): rRNA-processing protein FCF1 homolog [K14566]
- DROSHA (104467031): ribonuclease 3 [K03685; EC 3.1.26.3]
- EMG1 (104466484): ribosomal RNA small subunit methyltransferase NEP1 [K14568; EC 2.1.1.260]
- BMS1 (104465388): ribosome biogenesis protein BMS1 homolog [K14569]
- NAT10 (104467546): N-acetyltransferase 10 [K14521; EC 2.3.1.-]
- RCL1 (104457612): RNA 3'-terminal phosphate cyclase-like protein [K11108]
- POP1 (104469511): ribonucleases P/MRP protein subunit POP1 [K01164; EC 3.1.26.5]
- RPP38 (104469701): ribonuclease P protein subunit p38 [K14523; EC 3.1.26.5]
- POP4 (104459351): ribonuclease P protein subunit p29 [K03538; EC 3.1.26.5]
- RPP25 (104464957): ribonuclease P protein subunit p25 [K14525; EC 3.1.26.5]
- RPP25L (104466409): ribonuclease P protein subunit p25-like protein [K14525; EC 3.1.26.5]
- RPP30 (104459241): ribonuclease P protein subunit p30 [K03539; EC 3.1.26.5]
- RPP40 (104464367): ribonuclease P protein subunit p40 [K14530; EC 3.1.26.5]
- REXO5 (104469439): putative RNA exonuclease NEF-sp [K14570; EC 3.1.-.-]
- REXO1 (104471781): RNA exonuclease 1 homolog [K14570; EC 3.1.-.-]
- REXO2 (104465416): oligoribonuclease, mitochondrial [K13288; EC 3.1.-.-]
- XRN1 (104458213): 5'-3' exoribonuclease 1 [K12618; EC 3.1.13.-]
- XRN2 (104468187): 5'-3' exoribonuclease 2 [K12619; EC 3.1.13.-]
- GTPBP4 (104460909): nucleolar GTP-binding protein 1 [K06943]
- GNL2 (104463354): nucleolar GTP-binding protein 2 [K14537]
- 104470901: guanine nucleotide-binding protein-like 3 [K14538]
- NVL (104468116): nuclear valosin-containing protein-like [K14571]
- MDN1 (104469900): midasin [K14572]
- RAN (104463991): GTP-binding nuclear protein Ran [K07936]
- XPO1 (104458346): exportin-1 [K14290]
- NMD3 (104457672): 60S ribosomal export protein NMD3 [K07562]
- NXT2 (104460079): NTF2-related export protein 2 isoform X1 [K14285]
- EIF6 (104466126): LOW QUALITY PROTEIN: eukaryotic translation initiation factor 6 [K03264]
- SBDS (104460482): ribosome maturation protein SBDS [K14574]
- EFL1 (104458140): elongation factor Tu GTP-binding domain-containing protein 1 isoform X1 [K14536; EC 3.6.5.-]
- LSG1 (104466405): LOW QUALITY PROTEIN: large subunit GTPase 1 homolog [K14539; EC 3.6.1.-]
- AFG2A (104467312): spermatogenesis-associated protein 5 [K14575]
- AK6 (104458057): adenylate kinase isoenzyme 6 [K18532; EC 2.7.4.3]
- RIOK1 (104464543): serine/threonine-protein kinase RIO1 isoform X1 [K07178; EC 2.7.11.1]
- RIOK2 (104469358): serine/threonine-protein kinase RIO2 [K07179; EC 2.7.11.1]

Name of this pathway: Ribosome biogenesis in eukaryotes - Pterocles gutturalis (yellow-throated sandgrouse)
KEGG pathway pguu03008
Class: Genetic Information Processing > Translation
